L-threonine biosynthesis in Corallococcus exercitus

Class: Amino-acid biosynthesis. Proteins placed by automatic annotation (unreviewed entries).

Sub-pathway: L-threonine from L-aspartate
Step 1 of 5: aspartate kinase (EC 2.7.2.4). Genes: HMI49_36265 (A0A3A8I6Y7), HMI49_18910 (A0A7Y4KK46), HMI49_42505 (A0A7Y4NXX4)
  L-aspartate + ATP = 4-phospho-L-aspartate + ADP [RHEA:23776]
Step 3 of 5: homoserine dehydrogenase (EC 1.1.1.3). Genes: HMI49_17035 (A0A7Y4KJH0)
  L-homoserine + NAD(+) = L-aspartate 4-semialdehyde + NADH + H(+) [RHEA:15757]
  L-homoserine + NADP(+) = L-aspartate 4-semialdehyde + NADPH + H(+) [RHEA:15761]
Step 3 of 5: homoserine dehydrogenase (EC 1.1.1.3). Genes: HMI49_26660 (A0A7Y4KN69)
  L-homoserine + NADP(+) = L-aspartate 4-semialdehyde + NADPH + H(+) [RHEA:15761]
Step 4 of 5: homoserine kinase (EC 2.7.1.39). Genes: thrB (HMI49_32855, A0A7Y4NW40)
  L-homoserine + ATP = O-phospho-L-homoserine + ADP + H(+) [RHEA:13985]
Step 5 of 5: threonine synthase (EC 4.2.3.1). Genes: HMI49_13070 (A0A3A8IKQ4), HMI49_19850 (A0A7Y4KKJ0)
  O-phospho-L-homoserine + H2O = L-threonine + phosphate [RHEA:10840]

Not placed at a step:
Other members. Genes: asd (HMI49_27730, A0A7Y4KNI8)
